Photosynthesis > photophosphorylation > photosystem II > LHC-II complex > component LHCb6
Panicum hallii, MapMan bin assignment (PLAZA 5.0)

Identifier: 1.1.1.1.4
Parent bin: Photosynthesis > photophosphorylation > photosystem II > LHC-II complex

Genes assigned to this bin (1):
- Pahal.7G174900
